Organism: Solanum lycopersicum
Source: MapMan bin assignment (PLAZA 5.0)

Polymerase alpha complex (4):
- DNApolalpha (DNA polymerase alpha catalytic subunit)
- LOC101258292 (uncharacterized LOC101258292)
- LOC101259745 (uncharacterized LOC101259745)
- LOC101266715 (probable DNA primase large subunit)

Polymerase delta complex (5):
LOC101243681, LOC101255630, LOC101256637, LOC101258997, LOC101262116

Polymerase epsilon complex (3):
- LOC101254462 (DNA polymerase epsilon subunit B)
- LOC101260506 (DNA polymerase II subunit B4)
- Solyc11g067140.2

Platform (7):
LOC101249468, LOC101253010, LOC101264020, LOC101267918, LOC101268826, pcna, Solyc01g020220.3

Binding RPA complex (6):
- LOC101250913 (replication protein A 70 kDa DNA-binding subunit A-like)
- LOC101255870 (replication protein A 70 kDa DNA-binding subunit B)
- LOC101259439 (replication protein A 70 kDa DNA-binding subunit A)
- RPA32a (replication protein A)
- RPA32b (replication protein A 32 kDa subunit B)
- Solyc10g081210.3

MapMan bin: Cell cycle organisation > DNA replication > elongation
Identifier: 13.2.3
Parent bin: Cell cycle organisation > DNA replication
Child terms with annotated genes: Cell cycle organisation > DNA replication > elongation > DNA polymerase alpha complex (4); Cell cycle organisation > DNA replication > elongation > DNA polymerase delta complex (5); Cell cycle organisation > DNA replication > elongation > DNA polymerase epsilon complex (3); Cell cycle organisation > DNA replication > elongation > DNA-tracking platform (7); Cell cycle organisation > DNA replication > elongation > single-stranded-DNA binding RPA complex (6)
